Organism: Capsicum annuum
Source: MapMan bin assignment (PLAZA 5.0)

Subgroup 1 (12):
CAN.G47.16, CAN.G656.41, CAN.G919.27, CAN.G128.31, CAN.G1366.14, CAN.G617.4, CAN.G1161.19, CAN.G128.71, CAN.G18.23, CAN.G1358.14, CAN.G64.10, CAN.G468.4

Co-activator (3):
CAN.G1237.34, CAN.G641.41, CAN.G1656.16

MapMan bin: RNA biosynthesis > transcriptional regulation > bZIP  transcription factor superfamily > TGA transcription factor activity
Identifier: 15.5.4.4
Parent bin: RNA biosynthesis > transcriptional regulation > bZIP  transcription factor superfamily
Child terms with annotated genes: RNA biosynthesis > transcriptional regulation > bZIP  transcription factor superfamily > TGA transcription factor activity > transcription factor (TGA) (12); RNA biosynthesis > transcriptional regulation > bZIP  transcription factor superfamily > TGA transcription factor activity > transcriptional co-activator (BOP) (3)
